One subsystem of KBase model GCF_000968135.1, a genome-scale metabolic model of Magnetospira sp. QH-2: 8 reactions and 7 genes.
The model file names no subsystems; reactions are grouped by the subsystem or pathway that their identifiers have in BiGG, VMH, KEGG or MetaCyc, so a group may be only a fragment of its pathway.

1. pyridoxine 5'-phosphate synthase, EC 2.6.99.2
   1-deoxy-D-xylulose5-phosphate + 3-Amino-2-oxopropyl phosphate => 2 H2O + Phosphate + H+ + Pyridoxine phosphate  (cytosol)
   Genes: MGMAQ_RS07945

2. Pyridoxine 5-phosphate:oxygen oxidoreductase (deaminating), EC 1.4.3.5
   O2 + Pyridoxine phosphate => Pyridoxal phosphate + H2O2  (cytosol)
   Genes: MGMAQ_RS10090

3. D-erythrose 4-phosphate:NAD+ oxidoreductase, EC 1.2.1.72
   H2O + NAD + D-Erythrose4-phosphate => NADH + 2 H+ + 4-Phosphoerythronate  (cytosol)
   Genes: MGMAQ_RS06595 and MGMAQ_RS00460

4. Pyridoxamine-5'-phosphate:oxygen oxidoreductase (deaminating), EC 1.4.3.5
   H2O + O2 + Pyridoxamine phosphate => NH3 + Pyridoxal phosphate + H2O2  (cytosol)
   Genes: MGMAQ_RS10090

5. NAD-dependent threonine 4-phosphate dehydrogenase, EC 1.1.1.262
   NAD + 4-(Phosphonooxy)-threonine <=> NADH + H+ + 2-Amino-3-oxo-4-phosphonooxybutyrate  (cytosol)
   Genes: MGMAQ_RS12275

6. O-Phospho-4-hydroxy-L-threonine phospho-lyase (adding water), EC 4.2.3.1
   H2O + 4-(Phosphonooxy)-threonine => Phosphate + 4-Hydroxy-L-threonine  (cytosol)
   Genes: MGMAQ_RS13475

7. O-Phospho-4-hydroxy-L-threonine:2-oxoglutarate aminotransferase, EC 2.6.1.52
   2-Oxoglutarate + 4-(Phosphonooxy)-threonine <=> L-Glutamate + 2-Oxo-3-hydroxy-4-phosphobutanoate  (cytosol)
   Genes: MGMAQ_RS06525

8. Pyridoxal 5-phosphate synthase
   L-Glutamine + Glyceraldehyde3-phosphate + D-Ribulose5-phosphate => 3 H2O + Phosphate + Pyridoxal phosphate + L-Glutamate + H+  (cytosol)

Subsystem: Vitamin B6 metabolism